L-tryptophan biosynthesis in Desulforamulus ferrireducens

Class: Amino-acid biosynthesis. Proteins placed by automatic annotation (unreviewed entries).

Sub-pathway: L-tryptophan from chorismate
Step 1 of 5: anthranilate synthase (EC 4.1.3.27). Genes: trpE (B0537_11975, A0A1S6IY95)
  chorismate + L-glutamine = anthranilate + pyruvate + L-glutamate + H(+) [RHEA:21732]
Step 2 of 5: anthranilate phosphoribosyltransferase (EC 2.4.2.18). Genes: trpD (B0537_11965, A0A1S6IY85)
  N-(5-phospho-beta-D-ribosyl)anthranilate + diphosphate = 5-phospho-alpha-D-ribose 1-diphosphate + anthranilate [RHEA:11768]
Step 3 of 5: phosphoribosylanthranilate isomerase (EC 5.3.1.24). Genes: trpF (B0537_11955, A0A1S6IY82)
  N-(5-phospho-beta-D-ribosyl)anthranilate = 1-(2-carboxyphenylamino)-1-deoxy-D-ribulose 5-phosphate [RHEA:21540]
Step 4 of 5: indole-3-glycerol-phosphate synthase (EC 4.1.1.48). Genes: trpC (B0537_11960, A0A1S6IY75)
  1-(2-carboxyphenylamino)-1-deoxy-D-ribulose 5-phosphate + H(+) = (1S,2R)-1-C-(indol-3-yl)glycerol 3-phosphate + CO2 + H2O [RHEA:23476]
Step 5 of 5: tryptophan synthase (EC 4.2.1.20). Genes: trpA (B0537_11945, A0A1S6IY62), trpB (B0537_11950, A0A1S6IY93), trpB (B0537_12540, A0A1S6IYI4)
  (1S,2R)-1-C-(indol-3-yl)glycerol 3-phosphate + L-serine = D-glyceraldehyde 3-phosphate + L-tryptophan + H2O [RHEA:10532]
